MapMan bin: Nutrient uptake > phosphorus assimilation > phosphate homeostasis > E2 ubiquitin-conjugating protein (PHO2)
Species: Tripterygium wilfordii
Database: MapMan bin assignment (PLAZA 5.0)
Identifier: 25.3.3.1
Parent bin: Nutrient uptake > phosphorus assimilation > phosphate homeostasis

Genes assigned to this bin (5):
- TWI38G1246
- TWI31G0794
- TWI75G0261
- TWI79G1531
- TWI38G0199
